EMBL GEMs Sporolactobacillus nakayamae ATCC 700379: genome-scale metabolic model of Sporolactobacillus nakayamae ATCC 700379
Built automatically with CarveMe from the RefSeq genome (Machado et al. 2018, PMID 30192979).

The model has 1466 reactions, 1083 metabolites and 747 genes. Metabolites by compartment: cytosol 763, periplasm 163, extracellular space 157.
The model file names no subsystems; reactions are grouped by the subsystem or pathway that their identifiers have in BiGG, VMH, KEGG or MetaCyc, so a group may be only a fragment of its pathway.

Subsystems (reactions, genes):
- Exchange and demand reactions: 157, 0
- Glycerophospholipid metabolism: 103, 12
- Cell Envelope Biosynthesis: 102, 42
- Transport, Inner Membrane: 98, 43
- Nucleotide Salvage Pathway: 89, 53
- Cofactor and Prosthetic Group Biosynthesis: 85, 83
- Transport: 77, 98
- Alternate Carbon Metabolism: 74, 71
- Transport, Outer Membrane Porin: 66, 1
- Membrane Lipid Metabolism: 34, 8
- Transport, extracellular: 32, 16
- Arginine and proline metabolism: 31, 31
- Inorganic Ion Transport and Metabolism: 29, 11
- Purine and Pyrimidine Biosynthesis: 21, 21
- Murein Recycling: 19, 7
- Glycolysis / Gluconeogenesis: 19, 28
- Lipopolysaccharide Biosynthesis / Recycling: 19, 1
- Tyrosine, Tryptophan, and Phenylalanine Metabolism: 18, 25
- Methionine Metabolism: 17, 14
- Reactions with no subsystem: 17, 13
- Valine, leucine, and isoleucine metabolism: 16, 10
- Amino acids and related molecules: 16, 15
- Histidine metabolism: 15, 16
- Oxidative Phosphorylation: 15, 12
- Cysteine Metabolism: 14, 15
- Threonine and Lysine Metabolism: 13, 19
- Transport, Outer Membrane: 12, 1
- Nucleotides and nucleic acids: 12, 7
- Pyruvate metabolism: 11, 15
- Pentose phosphate pathway: 10, 11
- Murein Biosynthesis: 10, 6
- Carbohydrates and related molecules: 9, 6
- Folate Metabolism: 9, 9
- Glycine and Serine Metabolism: 9, 13
- Membrane Metabolism: 9, 0
- Citric Acid Cycle: 7, 6
- Nitrogen metabolism: 7, 5
- Alanine and Aspartate Metabolism: 7, 12
- Lysine metabolism: 6, 4
- Fatty acid synthesis: 6, 6
- Sterol Biosynthesis: 6, 2
- Lipids: 5, 7
- Amino Acid Metabolism: 5, 5
- NAD Metabolism: 5, 5
- PHAs Metabolism: 4, 0
- Nucleotide Metabolism: 4, 4
- Methylglyoxal Metabolism: 4, 9
- Butanoate metabolism: 4, 3
- Membrane bioenergetics: 4, 9
- Pyrimidine metabolism: 4, 3
- Galactose metabolism: 4, 1
- Glutamate metabolism: 4, 5
- Anaplerotic Reactions: 4, 5
- Vitamins and Cofactor Biosynthesis: 3, 3
- Lysine biosynthesis: 3, 2
- Glycerolipid metabolism: 3, 4
- Purine metabolism: 3, 3
- Folate biosynthesis: 3, 2
- Fatty Acid Metabolism: 3, 0
- Central Metabolism: 3, 3
- Valine, leucine and isoleucine degradation: 3, 4
- Nucleotides: 2, 2
- Redox Metabolism: 2, 1
- ATP-driven transport: 2, 4
- Alternate Carbon and Nitrogen source, Amines and Polyamines Metabolism: 2, 1
- Pyrimidine catabolism: 2, 1
- Phosphate and sulfur: 2, 0
- Putative Transporters: 2, 1
- Glyoxylate and dicarboxylate metabolism: 2, 2
- Glyoxylate Metabolism: 2, 2
- Starch and sucrose metabolism: 2, 3
- Mannitol Metabolism: 2, 1
- Biomass and maintenance functions: 2, 4
- TCA cycle: 2, 3
- Gluconeogenesis: 2, 0
- Respiration: 2, 2
- 1 2 Propanediol Catabolism: 1, 0
- Ubiquinone and other terpenoid-quinone biosynthesis: 1, 1
- Aromatic Compounds Degradation, B Ketoadipate pathway: 1, 0
- Benzoate degradation: 1, 1
- Carbohydrate Metabolism: 1, 1
- Alternate Carbon, Butanediol Metabolism: 1, 4
- Pyruvate Met: 1, 1
- Purine metabolism (De novo): 1, 2
- Stickland Reaction: 1, 1
- Coenzymes and prosthetic groups: 1, 1
- Other Amino Acid Metabolism: 1, 2
- Other function: 1, 1
- Energy Metabolism: 1, 0
- Glycine, serine and threonine metabolism: 1, 2
- One carbon pool by folate: 1, 2
- Glutathione metabolism: 1, 1
- Fatty acid elongation: 1, 6
- Photosynthesis: 1, 1
- Inositol phosphate metabolism: 1, 0
- Nicotinate and nicotinamide metabolism: 1, 1
- Other: 1, 0
- ORN transport: 1, 3
- Propanoate metabolism: 1, 0
- Vitamin B6 metabolism: 1, 1
- Raffinose Metabolism: 1, 1
- Alternate Carbon source: 1, 1
- Fructose and mannose metabolism: 1, 3
- Secondary transporters: 1, 1
- Oxidoreduction of electron transfer metabolites: 1, 1
- FUM transport: 1, 0
- Cofactor and Prosthetic Group Metabolism: 1, 2
- Glycine, serine, alanine, and threonine metabolism: 1, 1
- Thiamine metabolism: 1, 1
- Tryptophan metabolism: 1, 3
- Sulfur metabolism: 1, 0

Biomass reaction Biomass reaction: 0.000215957 10-Formyltetrahydrofolate + 0.497466 L-Alanine + 0.000215957 S-Adenosyl-L-methionine + 0.286451 L-Arginine + 0.233442 L-Asparagine + 0.233442 L-Aspartate + 52.4155 ATP + 0.00504062 Calcium + 0.00504062 Chloride + 0.000557809 Coenzyme A + 9.68419e-05 Co2+ + 0.129292 CTP + 0.000686609 Cu2+ + 0.0886878 L-Cysteine + 0.0253397 DATP + 0.0261638 DCTP + 0.0261638 DGTP + 0.0253397 DTTP + 0.000215957 Flavin adenine dinucleotide oxidized + 0.00650293 Fe2+ + 0.00756142 Fe3+ + 0.254849 L-Glutamine + 0.254849 L-Glutamate + 0.59329 Glycine + 0.208303 GTP + 47.0666 H2O + 0.0917461 L-Histidine + 0.281354 L-Isoleucine + 0.189029 Potassium + 0.436303 L-Leucine + 0.332324 L-Lysine + 0.148832 L-Methionine + 0.00840103 Magnesium + 0.000215957 5,10-Methylenetetrahydrofolate + 0.000669178 Mn2+ + 9.68419e-05 Menaquinol 8 + 0.00177318 Nicotinamide adenine dinucleotide + 0.000432883 Nicotinamide adenine dinucleotide phosphate + 0.179414 L-Phenylalanine + 0.214074 L-Proline + 0.000215957 Pyridoxal 5'-phosphate + 0.000215957 Riboflavin + 0.208977 L-Serine + 0.004201 Sulfate + 0.000215957 5,6,7,8-Tetrahydrofolate + 0.000215957 Thiamine diphosphate + 0.245675 L-Threonine + 0.0550478 L-Tryptophan + 0.133541 L-Tyrosine + 0.0968419 Undecaprenyl-diphospho-N-acetylmuramoyl-(N-acetylglucosamine)-L-ala-D-glu-meso-2,6-diaminopimeloyl-D-ala-D-ala + 0.139553 UTP + 0.409798 L-Valine + 0.000330231 Zinc => 52.2462 ADP + 52.2462 H+ + 52.242 Phosphate + 0.749462 Diphosphate